# Carbohydrate metabolism > starch metabolism > degradation > hydrolysis and phosphorolysis > amylase activities > alpha amylase

Organism: Solanum lycopersicum
Source: MapMan bin assignment (MapMan store resource 539)

Genes assigned to this bin (5):
- LOC101250886 (probable alpha-amylase 2)
- Solyc02g066950
- LOC101254670 (alpha-amylase)
- Solyc04g078930
- LOC101257661 (alpha-amylase 3, chloroplastic)

Identifier: 3.2.3.3.1.1
Parent bin: Carbohydrate metabolism > starch metabolism > degradation > hydrolysis and phosphorolysis > amylase activities
